Cysteine and methionine metabolism - Caproicibacterium amylolyticum
KEGG pathway caml00270
Organism: Caproicibacterium amylolyticum (Prokaryotes > Bacteria > Clostridia > Caproicibacterium)
The steps and any description are KEGG's general ones. This genome's genes are matched to them by orthology.
Class: Metabolism > Amino acid metabolism

Cysteine and methionine are sulfur-containing amino acids. Cysteine is synthesized from serine through different pathways in different organism groups. In bacteria and plants, cysteine is converted from serine (via acetylserine) by transfer of hydrogen sulfide. In animals, methionine-derived homocysteine is used as sulfur source and its condensation product with serine (cystathionine) is converted to cysteine. Cysteine is metabolized to pyruvate in multiple routes. Methionine is an essential amino acid, which animals cannot synthesize. In bacteria and plants, methionine is synthesized from aspartate. S-Adenosylmethionine (SAM), synthesized from methionine and ATP, is a methyl group donor in many important transfer reactions including DNA methylation for regulation of gene expression. SAM may also be used to regenerate methionine in the methionine salvage pathway.

## Methionine biosynthesis, aspartate => homoserine => methionine (module M00017, complete in this genome)
1) L-Aspartate => 4-Phospho-L-aspartate. ATP + L-Aspartate <=> ADP + 4-Phospho-L-aspartate (R00480, EC 2.7.2.4). Catalysed by aspartate kinase: H6X83_05495.
2) 4-Phospho-L-aspartate => L-Aspartate 4-semialdehyde. L-Aspartate 4-semialdehyde + Orthophosphate + NADP+ <=> 4-Phospho-L-aspartate + NADPH + H+ (R02291, EC 1.2.1.11). Catalysed by aspartate-semialdehyde dehydrogenase: asd (H6X83_06730).
3) L-Aspartate 4-semialdehyde <=> L-Homoserine. L-Homoserine + NAD+ <=> L-Aspartate 4-semialdehyde + NADH + H+ (R01773, EC 1.1.1.3). Catalysed by homoserine dehydrogenase: H6X83_05485. Alternatively: L-Homoserine + NADP+ <=> L-Aspartate 4-semialdehyde + NADPH + H+ (R01775, EC 1.1.1.3). Catalysed by homoserine dehydrogenase: H6X83_05485.
4) L-Homoserine <=> O-Succinyl-L-homoserine. Succinyl-CoA + L-Homoserine <=> CoA + O-Succinyl-L-homoserine (R01777, EC 2.3.1.46). Catalysed by homoserine O-succinyltransferase/O-acetyltransferase: metA (H6X83_04330).
5) O-Succinyl-L-homoserine => L-Cystathionine. O-Succinyl-L-homoserine + L-Cysteine <=> L-Cystathionine + Succinate (R03260, EC 2.5.1.48). Catalysed by cystathionine gamma-synthase: H6X83_09730.
6) From the product of step 3: L-Homoserine => O-Phospho-L-homoserine. ATP + L-Homoserine <=> ADP + O-Phospho-L-homoserine (R01771, EC 2.7.1.39). Catalysed by homoserine kinase: H6X83_05490.
7) O-Phospho-L-homoserine => L-Cystathionine. Reaction R13363. No gene is listed for this step.
8) L-Cystathionine => L-Homocysteine. L-Cystathionine + H2O <=> L-Homocysteine + Ammonia + Pyruvate (R01286, EC 4.4.1.13). Catalysed by cysteine-S-conjugate beta-lyase: H6X83_09725, H6X83_11285.
9) L-Homocysteine => L-Methionine. 5-Methyltetrahydrofolate + L-Homocysteine <=> Tetrahydrofolate + L-Methionine (R00946, EC 2.1.1.13). Catalysed by 5-methyltetrahydrofolate--homocysteine methyltransferase: H6X83_09050. Alternatively: 5-Methyltetrahydropteroyltri-L-glutamate + L-Homocysteine <=> Tetrahydropteroyltri-L-glutamate + L-Methionine (R04405, EC 2.1.1.14). Catalysed by 5-methyltetrahydropteroyltriglutamate--homocysteine methyltransferase: metE (H6X83_06815).

## Cysteine biosynthesis, serine => cysteine (module M00021, complete in this genome)
1) L-Serine <=> O-Acetyl-L-serine. L-Serine + Acetyl-CoA <=> O-Acetyl-L-serine + CoA (R00586, EC 2.3.1.30). Catalysed by serine O-acetyltransferase: cysE (H6X83_12735).
2) O-Acetyl-L-serine + Hydrogen sulfide => L-Cysteine. O-Acetyl-L-serine + Hydrogen sulfide <=> L-Cysteine + Acetate (R00897, EC 2.5.1.47). Catalysed by cysteine synthase: cysK (H6X83_09735), H6X83_09850.

## Cysteine biosynthesis, methionine => cysteine (module M00609, partly present)
1) L-Methionine => S-Adenosyl-L-methionine. Orthophosphate + Diphosphate + S-Adenosyl-L-methionine <=> ATP + L-Methionine + H2O (R00177, EC 2.5.1.6). Catalysed by S-adenosylmethionine synthetase: H6X83_08055.
2) S-Adenosyl-L-methionine => S-Adenosyl-L-homocysteine. Reaction R10404. No gene is listed for this step.
3) S-Adenosyl-L-homocysteine => S-Ribosyl-L-homocysteine. S-Adenosyl-L-homocysteine + H2O <=> S-Ribosyl-L-homocysteine + Adenine (R00194, EC 3.2.2.9). Catalysed by adenosylhomocysteine nucleosidase: H6X83_01695.
4) S-Ribosyl-L-homocysteine => L-Homocysteine. S-Ribosyl-L-homocysteine <=> (S)-4,5-Dihydroxypentane-2,3-dione + L-Homocysteine (R01291, EC 4.4.1.21). Catalysed by S-ribosylhomocysteine lyase: H6X83_08855.
5) L-Homocysteine => L-Cystathionine. Reaction R10305. No gene is listed for this step.
6) L-Cystathionine <=> L-Cysteine. Reaction R01001. No gene is listed for this step.

## Further reactions
S-Adenosylmethioninamine => 5'-Methylthioadenosine. S-Adenosylmethioninamine + Putrescine <=> 5'-Methylthioadenosine + Spermidine (R01920, EC 2.5.1.16). Catalysed by spermidine synthase: speE (H6X83_04295).
5'-Methylthioadenosine => 5-Methylthio-D-ribose. 5'-Methylthioadenosine + H2O <=> Adenine + 5-Methylthio-D-ribose (R01401, EC 3.2.2.9). Catalysed by adenosylhomocysteine nucleosidase: H6X83_01695.
5'-Methylthioadenosine => S-Methyl-5-thio-D-ribose 1-phosphate. 5'-Methylthioadenosine + Orthophosphate <=> Adenine + S-Methyl-5-thio-D-ribose 1-phosphate (R01402, EC 2.4.2.28). Catalysed by purine-nucleoside/S-methyl-5'-thioadenosine phosphorylase / adenosine deaminase: pgeF (H6X83_06305).
S-Adenosyl-L-methionine => S-Adenosyl-L-homocysteine. S-Adenosyl-L-methionine + DNA cytosine <=> S-Adenosyl-L-homocysteine + 5-Methylcytosine in DNA (R04858, EC 2.1.1.37). Catalysed by DNA (cytosine-5)-methyltransferase 1: H6X83_11940, H6X83_13440, dcm (H6X83_04885).
Methanethiol => L-Methionine. O-Acetyl-L-homoserine + Methanethiol <=> L-Methionine + Acetate (R00651, EC 2.5.1.49). Catalysed by O-acetylhomoserine (thiol)-lyase: H6X83_07880.
L-Homoserine => O-Acetyl-L-homoserine. Acetyl-CoA + L-Homoserine <=> CoA + O-Acetyl-L-homoserine (R01776, EC 2.3.1.31). Catalysed by homoserine O-succinyltransferase/O-acetyltransferase: metA.
O-Acetyl-L-homoserine => L-Homocysteine. O-Acetyl-L-homoserine + Hydrogen sulfide <=> L-Homocysteine + Acetate (R01287, EC 2.5.1.49). Catalysed by O-acetylhomoserine (thiol)-lyase: H6X83_07880.
O-Acetyl-L-homoserine => L-Homocysteine. O-Acetyl-L-homoserine + Thiosulfate + Thioredoxin + H+ <=> L-Homocysteine + Sulfite + Thioredoxin disulfide + Acetate (R02026). Catalysed by cystathionine gamma-synthase: H6X83_09730; O-acetylhomoserine (thiol)-lyase: H6X83_07880.
O-Acetyl-L-homoserine => L-Cystathionine. O-Acetyl-L-homoserine + L-Cysteine <=> L-Cystathionine + Acetate (R03217, EC 2.5.1.48). Catalysed by cystathionine gamma-synthase: H6X83_09730.
O-Succinyl-L-homoserine => 2-Oxobutanoate. O-Succinyl-L-homoserine + H2O <=> 2-Oxobutanoate + Succinate + Ammonia (R00999, EC 2.5.1.48). Catalysed by cystathionine gamma-synthase: H6X83_09730.
2-Oxobutanoate <=> (S)-2-Aminobutanoate. (S)-2-Aminobutanoate + 2-Oxoglutarate <=> 2-Oxobutanoate + L-Glutamate (R10991, EC 2.6.1.42). Catalysed by branched-chain amino acid aminotransferase: H6X83_08870.
O-Succinyl-L-homoserine => L-Homocysteine. O-Succinyl-L-homoserine + Hydrogen sulfide <=> L-Homocysteine + Succinate (R01288, EC 2.5.1.48). Catalysed by cystathionine gamma-synthase: H6X83_09730.
L-Cysteine <=> Pyruvate. L-Cysteine + H2O <=> Hydrogen sulfide + Pyruvate + Ammonia (R00782, EC 4.4.1.13). Catalysed by cysteine-S-conjugate beta-lyase: H6X83_09725, H6X83_11285.
Mercaptopyruvate => 3-Mercaptolactate. 3-Mercaptolactate + NAD+ <=> Mercaptopyruvate + NADH + H+ (R03104, EC 1.1.1.27). Catalysed by L-lactate dehydrogenase: H6X83_08990, H6X83_12140.
L-Cystine => Thiocysteine. L-Cystine + H2O <=> Pyruvate + Ammonia + Thiocysteine (R02408, EC 4.4.1.13). Catalysed by cysteine-S-conjugate beta-lyase: H6X83_09725, H6X83_11285.
L-Serine => Dehydroalanine. L-Serine <=> Dehydroalanine + H2O (R00590, EC 4.3.1.17). Catalysed by L-serine dehydratase: sdaAB (H6X83_06875), sdaAA (H6X83_06880).
O-Phospho-L-serine <=> 3-Phosphonooxypyruvate. O-Phospho-L-serine + 2-Oxoglutarate <=> 3-Phosphonooxypyruvate + L-Glutamate (R04173, EC 2.6.1.52). Catalysed by phosphoserine aminotransferase: serC (H6X83_11645).
3-Phosphonooxypyruvate <=> 3-Phospho-D-glycerate. 3-Phospho-D-glycerate + NAD+ <=> 3-Phosphonooxypyruvate + NADH + H+ (R01513, EC 1.1.1.95). Catalysed by D-3-phosphoglycerate dehydrogenase / 2-oxoglutarate reductase: H6X83_11640, H6X83_02350.
O-Phospho-L-serine => L-Cysteine. O-Phospho-L-serine + Hydrogen sulfide <=> L-Cysteine + Orthophosphate (R07274, EC 2.5.1.47). Catalysed by cysteine synthase: cysK, H6X83_09850.

## Modules complete in this genome
Cysteine biosynthesis, serine => cysteine (M00021)
Methionine biosynthesis, aspartate => homoserine => methionine (M00017)
